Organism: Theobroma cacao
Source: PlantRegMap
Method: promoter scan with the factor's binding motif, no further support

Genes with the motif in their promoter (1141):
Thecc1EG000080, Thecc1EG000082, Thecc1EG000099, Thecc1EG000101, Thecc1EG000103, Thecc1EG000106, Thecc1EG000115, Thecc1EG000170, Thecc1EG000206, Thecc1EG000279, Thecc1EG000337, Thecc1EG000402, Thecc1EG000403, Thecc1EG000428, Thecc1EG000536, Thecc1EG000540, Thecc1EG000558, Thecc1EG000631, Thecc1EG000672, Thecc1EG000728, Thecc1EG000772, Thecc1EG000789, Thecc1EG000796, Thecc1EG000993, Thecc1EG000999,
Thecc1EG001036, Thecc1EG001084, Thecc1EG001088, Thecc1EG001089, Thecc1EG001137, Thecc1EG001160, Thecc1EG001189, Thecc1EG001218, Thecc1EG001259, Thecc1EG001353, Thecc1EG001375, Thecc1EG001381, Thecc1EG001411, Thecc1EG001425, Thecc1EG001436, Thecc1EG001465, Thecc1EG001476, Thecc1EG001593, Thecc1EG001617, Thecc1EG001625, Thecc1EG001626, Thecc1EG001693, Thecc1EG001715, Thecc1EG001735, Thecc1EG001741,
Thecc1EG001822, Thecc1EG001833, Thecc1EG001839, Thecc1EG001851, Thecc1EG001858, Thecc1EG001945, Thecc1EG002002, Thecc1EG002058, Thecc1EG002087, Thecc1EG002114, Thecc1EG002125, Thecc1EG002147, Thecc1EG002204, Thecc1EG002303, Thecc1EG002328, Thecc1EG002417, Thecc1EG002479, Thecc1EG002569, Thecc1EG002601, Thecc1EG002607, Thecc1EG002662, Thecc1EG002663, Thecc1EG002670, Thecc1EG002701, Thecc1EG002721,
Thecc1EG002738, Thecc1EG002762, Thecc1EG002857, Thecc1EG002873, Thecc1EG003003, Thecc1EG003004, Thecc1EG003038, Thecc1EG003069, Thecc1EG003143, Thecc1EG003342, Thecc1EG003675, Thecc1EG003843, Thecc1EG003899, Thecc1EG003908, Thecc1EG003967, Thecc1EG003994, Thecc1EG004056, Thecc1EG004062, Thecc1EG004162, Thecc1EG004328, Thecc1EG004411, Thecc1EG004431, Thecc1EG004512, Thecc1EG004516, Thecc1EG004531,
Thecc1EG004558, Thecc1EG004567, Thecc1EG004569, Thecc1EG004828, Thecc1EG004843, Thecc1EG004872, Thecc1EG004928, Thecc1EG004974, Thecc1EG004981, Thecc1EG004992, Thecc1EG005010, Thecc1EG005027, Thecc1EG005064, Thecc1EG005067, Thecc1EG005119, Thecc1EG005144, Thecc1EG005187, Thecc1EG005202, Thecc1EG005214, Thecc1EG005219, Thecc1EG005248, Thecc1EG005254, Thecc1EG005261, Thecc1EG005286, Thecc1EG005299,
Thecc1EG005300, Thecc1EG005307, Thecc1EG005317, Thecc1EG005416, Thecc1EG005420, Thecc1EG005453, Thecc1EG005481, Thecc1EG005482, Thecc1EG005503, Thecc1EG005542, Thecc1EG005570, Thecc1EG005609, Thecc1EG005666, Thecc1EG005673, Thecc1EG005768, Thecc1EG005769, Thecc1EG005791, Thecc1EG005793, Thecc1EG005798, Thecc1EG005806, Thecc1EG005819, Thecc1EG005820, Thecc1EG005839, Thecc1EG005849, Thecc1EG005875,
Thecc1EG005946, Thecc1EG005971, Thecc1EG005977, Thecc1EG005991, Thecc1EG006066, Thecc1EG006067, Thecc1EG006113, Thecc1EG006154, Thecc1EG006165, Thecc1EG006170, Thecc1EG006202, Thecc1EG006218, Thecc1EG006236, Thecc1EG006309, Thecc1EG006343, Thecc1EG006354, Thecc1EG006357, Thecc1EG006391, Thecc1EG006402, Thecc1EG006451, Thecc1EG006480, Thecc1EG006633, Thecc1EG006669, Thecc1EG006672, Thecc1EG006686,
Thecc1EG006703, Thecc1EG006771, Thecc1EG006829, Thecc1EG006893, Thecc1EG006902, Thecc1EG006905, Thecc1EG006906, Thecc1EG006937, Thecc1EG006987, Thecc1EG006992, Thecc1EG007005, Thecc1EG007012, Thecc1EG007058, Thecc1EG007059, Thecc1EG007064, Thecc1EG007074, Thecc1EG007077, Thecc1EG007131, Thecc1EG007132, Thecc1EG007200, Thecc1EG007208, Thecc1EG007209, Thecc1EG007244, Thecc1EG007250, Thecc1EG007255,
Thecc1EG007272, Thecc1EG007365, Thecc1EG007386, Thecc1EG007398, Thecc1EG007409, Thecc1EG007450, Thecc1EG007466, Thecc1EG007499, Thecc1EG007520, Thecc1EG007537, Thecc1EG007538, Thecc1EG007579, Thecc1EG007580, Thecc1EG007658, Thecc1EG007660, Thecc1EG007717, Thecc1EG007827, Thecc1EG007937, Thecc1EG007981, Thecc1EG007986, Thecc1EG008067, Thecc1EG008072, Thecc1EG008073, Thecc1EG008101, Thecc1EG008102,
Thecc1EG008109, Thecc1EG008127, Thecc1EG008128, Thecc1EG008130, Thecc1EG008181, Thecc1EG008191, Thecc1EG008213, Thecc1EG008250, Thecc1EG008646, Thecc1EG008767, Thecc1EG008790, Thecc1EG008843, Thecc1EG009091, Thecc1EG009449, Thecc1EG009598, Thecc1EG009619, Thecc1EG009682, Thecc1EG009695, Thecc1EG009939, Thecc1EG010013, Thecc1EG010223, Thecc1EG010255, Thecc1EG010269, Thecc1EG010304, Thecc1EG010319,
Thecc1EG010343, Thecc1EG010361, Thecc1EG010364, Thecc1EG010417, Thecc1EG010433, Thecc1EG010532, Thecc1EG010550, Thecc1EG010582, Thecc1EG010606, Thecc1EG010661, Thecc1EG010682, Thecc1EG010684, Thecc1EG010706, Thecc1EG010759, Thecc1EG010818, Thecc1EG010843, Thecc1EG010885, Thecc1EG010907, Thecc1EG010942, Thecc1EG011075, Thecc1EG011076, Thecc1EG011131, Thecc1EG011161, Thecc1EG011176, Thecc1EG011177,
Thecc1EG011246, Thecc1EG011314, Thecc1EG011422, Thecc1EG011476, Thecc1EG011478, Thecc1EG011514, Thecc1EG011552, Thecc1EG011559, Thecc1EG011608, Thecc1EG011658, Thecc1EG011659, Thecc1EG011709, Thecc1EG011746, Thecc1EG011764, Thecc1EG011781, Thecc1EG011825, Thecc1EG011852, Thecc1EG011949, Thecc1EG012004, Thecc1EG012040, Thecc1EG012078, Thecc1EG012094, Thecc1EG012244, Thecc1EG012274, Thecc1EG012290,
Thecc1EG012317, Thecc1EG012430, Thecc1EG012437, Thecc1EG012532, Thecc1EG012650, Thecc1EG012672, Thecc1EG012792, Thecc1EG013007, Thecc1EG013070, Thecc1EG013082, Thecc1EG013222, Thecc1EG013702, Thecc1EG013723, Thecc1EG013793, Thecc1EG013800, Thecc1EG013832, Thecc1EG013851, Thecc1EG013938, Thecc1EG013947, Thecc1EG013956, Thecc1EG013968, Thecc1EG013996, Thecc1EG014060, Thecc1EG014135, Thecc1EG014138,
Thecc1EG014147, Thecc1EG014163, Thecc1EG014170, Thecc1EG014175, Thecc1EG014225, Thecc1EG014303, Thecc1EG014355, Thecc1EG014369, Thecc1EG014476, Thecc1EG014477, Thecc1EG014607, Thecc1EG014608, Thecc1EG014628, Thecc1EG014659, Thecc1EG014662, Thecc1EG014679, Thecc1EG014680, Thecc1EG014710, Thecc1EG014717, Thecc1EG014743, Thecc1EG014769, Thecc1EG014809, Thecc1EG014820, Thecc1EG014837, Thecc1EG014898,
Thecc1EG014912, Thecc1EG014919, Thecc1EG014949, Thecc1EG015002, Thecc1EG015003, Thecc1EG015010, Thecc1EG015044, Thecc1EG015049, Thecc1EG015052, Thecc1EG015055, Thecc1EG015076, Thecc1EG015151, Thecc1EG015181, Thecc1EG015221, Thecc1EG015255, Thecc1EG015270, Thecc1EG015288, Thecc1EG015293, Thecc1EG015315, Thecc1EG015316, Thecc1EG015342, Thecc1EG015343, Thecc1EG015373, Thecc1EG015384, Thecc1EG015385,
Thecc1EG015405, Thecc1EG015424, Thecc1EG015446, Thecc1EG015455, Thecc1EG015473, Thecc1EG015521, Thecc1EG015527, Thecc1EG015559, Thecc1EG015585, Thecc1EG015678, Thecc1EG015688, Thecc1EG015689, Thecc1EG015696, Thecc1EG015713, Thecc1EG015783, Thecc1EG015785, Thecc1EG015811, Thecc1EG015818, Thecc1EG015819, Thecc1EG015822, Thecc1EG015969, Thecc1EG015991, Thecc1EG016046, Thecc1EG016096, Thecc1EG016154,
Thecc1EG016211, Thecc1EG016212, Thecc1EG016218, Thecc1EG016224, Thecc1EG016247, Thecc1EG016273, Thecc1EG016277, Thecc1EG016289, Thecc1EG016337, Thecc1EG016391, Thecc1EG016461, Thecc1EG016481, Thecc1EG016537, Thecc1EG016587, Thecc1EG016591, Thecc1EG016606, Thecc1EG016635, Thecc1EG016650, Thecc1EG016661, Thecc1EG016672, Thecc1EG016681, Thecc1EG016726, Thecc1EG016732, Thecc1EG016742, Thecc1EG016811,
Thecc1EG016829, Thecc1EG016847, Thecc1EG016850, Thecc1EG016875, Thecc1EG016883, Thecc1EG016892, Thecc1EG016897, Thecc1EG016914, Thecc1EG016952, Thecc1EG016977, Thecc1EG017019, Thecc1EG017092, Thecc1EG017101, Thecc1EG017111, Thecc1EG017112, Thecc1EG017141, Thecc1EG017178, Thecc1EG017179, Thecc1EG017191, Thecc1EG017335, Thecc1EG017405, Thecc1EG017459, Thecc1EG017539, Thecc1EG017615, Thecc1EG017618,
Thecc1EG017698, Thecc1EG017705, Thecc1EG017806, Thecc1EG018061, Thecc1EG018162, Thecc1EG018320, Thecc1EG018391, Thecc1EG018488, Thecc1EG018573, Thecc1EG018657, Thecc1EG018676, Thecc1EG018744, Thecc1EG018808, Thecc1EG018838, Thecc1EG019033, Thecc1EG019153, Thecc1EG019255, Thecc1EG019284, Thecc1EG019311, Thecc1EG019326, Thecc1EG019336, Thecc1EG019393, Thecc1EG019414, Thecc1EG019444, Thecc1EG019451,
Thecc1EG019499, Thecc1EG019607, Thecc1EG019614, Thecc1EG019658, Thecc1EG019665, Thecc1EG019673, Thecc1EG019675, Thecc1EG019680, Thecc1EG019684, Thecc1EG019685, Thecc1EG019748, Thecc1EG019760, Thecc1EG019778, Thecc1EG019808, Thecc1EG019843, Thecc1EG019844, Thecc1EG019862, Thecc1EG020015, Thecc1EG020016, Thecc1EG020017, Thecc1EG020024, Thecc1EG020121, Thecc1EG020127, Thecc1EG020131, Thecc1EG020178,
Thecc1EG020203, Thecc1EG020228, Thecc1EG020283, Thecc1EG020284, Thecc1EG020313, Thecc1EG020375, Thecc1EG020397, Thecc1EG020399, Thecc1EG020401, Thecc1EG020471, Thecc1EG020498, Thecc1EG020526, Thecc1EG020609, Thecc1EG020625, Thecc1EG020626, Thecc1EG020655, Thecc1EG020679, Thecc1EG020686, Thecc1EG020736, Thecc1EG020772, Thecc1EG020803, Thecc1EG020943, Thecc1EG020951, Thecc1EG020968, Thecc1EG020987,
Thecc1EG021053, Thecc1EG021078, Thecc1EG021079, Thecc1EG021121, Thecc1EG021135, Thecc1EG021218, Thecc1EG021222, Thecc1EG021250, Thecc1EG021252, Thecc1EG021258, Thecc1EG021290, Thecc1EG021296, Thecc1EG021311, Thecc1EG021315, Thecc1EG021324, Thecc1EG021341, Thecc1EG021404, Thecc1EG021423, Thecc1EG021424, Thecc1EG021431, Thecc1EG021438, Thecc1EG021441, Thecc1EG021453, Thecc1EG021468, Thecc1EG021488,
Thecc1EG021500, Thecc1EG021553, Thecc1EG021572, Thecc1EG021582, Thecc1EG021584, Thecc1EG021645, Thecc1EG021656, Thecc1EG021702, Thecc1EG021763, Thecc1EG021786, Thecc1EG021804, Thecc1EG021812, Thecc1EG021819, Thecc1EG021826, Thecc1EG021874, Thecc1EG021887, Thecc1EG021888, Thecc1EG022066, Thecc1EG022077, Thecc1EG022140, Thecc1EG022156, Thecc1EG022171, Thecc1EG022182, Thecc1EG022276, Thecc1EG022300,
Thecc1EG022389, Thecc1EG022418, Thecc1EG022433, Thecc1EG022654, Thecc1EG022767, Thecc1EG022768, Thecc1EG022892, Thecc1EG022917, Thecc1EG022920, Thecc1EG022950, Thecc1EG022968, Thecc1EG023033, Thecc1EG023145, Thecc1EG023269, Thecc1EG023529, Thecc1EG023669, Thecc1EG023774, Thecc1EG023805, Thecc1EG023925, Thecc1EG024145, Thecc1EG024158, Thecc1EG024167, Thecc1EG024336, Thecc1EG024387, Thecc1EG024538,
Thecc1EG024564, Thecc1EG024604, Thecc1EG024613, Thecc1EG024688, Thecc1EG024724, Thecc1EG024816, Thecc1EG024886, Thecc1EG024913, Thecc1EG024960, Thecc1EG025000, Thecc1EG025049, Thecc1EG025068, Thecc1EG025071, Thecc1EG025081, Thecc1EG025129, Thecc1EG025140, Thecc1EG025166, Thecc1EG025198, Thecc1EG025213, Thecc1EG025370, Thecc1EG025380, Thecc1EG025496, Thecc1EG025503, Thecc1EG025578, Thecc1EG025674,
Thecc1EG025727, Thecc1EG025808, Thecc1EG025850, Thecc1EG025856, Thecc1EG025857, Thecc1EG025886, Thecc1EG025899, Thecc1EG025900, Thecc1EG025926, Thecc1EG025944, Thecc1EG025949, Thecc1EG026014, Thecc1EG026051, Thecc1EG026054, Thecc1EG026105, Thecc1EG026114, Thecc1EG026115, Thecc1EG026119, Thecc1EG026124, Thecc1EG026171, Thecc1EG026179, Thecc1EG026265, Thecc1EG026326, Thecc1EG026345, Thecc1EG026347,
Thecc1EG026354, Thecc1EG026413, Thecc1EG026423, Thecc1EG026433, Thecc1EG026530, Thecc1EG026537, Thecc1EG026539, Thecc1EG026646, Thecc1EG026672, Thecc1EG026693, Thecc1EG026726, Thecc1EG026798, Thecc1EG026829, Thecc1EG026838, Thecc1EG026870, Thecc1EG026871, Thecc1EG026921, Thecc1EG026974, Thecc1EG026978, Thecc1EG026992, Thecc1EG027002, Thecc1EG027011, Thecc1EG027033, Thecc1EG027065, Thecc1EG027178,
Thecc1EG027187, Thecc1EG027198, Thecc1EG027223, Thecc1EG027299, Thecc1EG027325, Thecc1EG027389, Thecc1EG027546, Thecc1EG027633, Thecc1EG027744, Thecc1EG027782, Thecc1EG027831, Thecc1EG027838, Thecc1EG027932, Thecc1EG028032, Thecc1EG028037, Thecc1EG028114, Thecc1EG028142, Thecc1EG028413, Thecc1EG028493, Thecc1EG028593, Thecc1EG028671, Thecc1EG028690, Thecc1EG028752, Thecc1EG028772, Thecc1EG028774,
Thecc1EG028848, Thecc1EG028849, Thecc1EG028887, Thecc1EG028904, Thecc1EG029008, Thecc1EG029031, Thecc1EG029100, Thecc1EG029103, Thecc1EG029117, Thecc1EG029136, Thecc1EG029152, Thecc1EG029163, Thecc1EG029233, Thecc1EG029235, Thecc1EG029244, Thecc1EG029248, Thecc1EG029249, Thecc1EG029281, Thecc1EG029287, Thecc1EG029327, Thecc1EG029332, Thecc1EG029429, Thecc1EG029430, Thecc1EG029434, Thecc1EG029454,
Thecc1EG029459, Thecc1EG029463, Thecc1EG029474, Thecc1EG029501, Thecc1EG029528, Thecc1EG029539, Thecc1EG029543, Thecc1EG029604, Thecc1EG029654, Thecc1EG029734, Thecc1EG029745, Thecc1EG029796, Thecc1EG029839, Thecc1EG029848, Thecc1EG029907, Thecc1EG029955, Thecc1EG029977, Thecc1EG029985, Thecc1EG029989, Thecc1EG030033, Thecc1EG030175, Thecc1EG030219, Thecc1EG030233, Thecc1EG030244, Thecc1EG030259,
Thecc1EG030260, Thecc1EG030296, Thecc1EG030303, Thecc1EG030360, Thecc1EG030391, Thecc1EG030405, Thecc1EG030472, Thecc1EG030534, Thecc1EG030588, Thecc1EG030612, Thecc1EG030627, Thecc1EG030636, Thecc1EG030657, Thecc1EG030659, Thecc1EG030715, Thecc1EG030730, Thecc1EG030750, Thecc1EG030811, Thecc1EG030857, Thecc1EG030905, Thecc1EG030906, Thecc1EG030988, Thecc1EG031006, Thecc1EG031061, Thecc1EG031062,
Thecc1EG031115, Thecc1EG031116, Thecc1EG031184, Thecc1EG031298, Thecc1EG031339, Thecc1EG031399, Thecc1EG031424, Thecc1EG031576, Thecc1EG031582, Thecc1EG031605, Thecc1EG031665, Thecc1EG031696, Thecc1EG031728, Thecc1EG031850, Thecc1EG031853, Thecc1EG031863, Thecc1EG031941, Thecc1EG032027, Thecc1EG032133, Thecc1EG032175, Thecc1EG032200, Thecc1EG032245, Thecc1EG032265, Thecc1EG032266, Thecc1EG032334,
Thecc1EG032342, Thecc1EG032378, Thecc1EG032394, Thecc1EG032395, Thecc1EG032399, Thecc1EG032459, Thecc1EG032521, Thecc1EG032529, Thecc1EG032554, Thecc1EG032803, Thecc1EG033004, Thecc1EG033008, Thecc1EG033009, Thecc1EG033188, Thecc1EG033288, Thecc1EG033346, Thecc1EG033426, Thecc1EG033464, Thecc1EG033480, Thecc1EG033489, Thecc1EG033514, Thecc1EG033525, Thecc1EG033526, Thecc1EG033550, Thecc1EG033644,
Thecc1EG033778, Thecc1EG033808, Thecc1EG033886, Thecc1EG033907, Thecc1EG033930, Thecc1EG033932, Thecc1EG033965, Thecc1EG033998, Thecc1EG034031, Thecc1EG034035, Thecc1EG034071, Thecc1EG034094, Thecc1EG034096, Thecc1EG034153, Thecc1EG034206, Thecc1EG034228, Thecc1EG034229, Thecc1EG034230, Thecc1EG034235, Thecc1EG034247, Thecc1EG034256, Thecc1EG034407, Thecc1EG034421, Thecc1EG034465, Thecc1EG034479,
Thecc1EG034484, Thecc1EG034557, Thecc1EG034614, Thecc1EG034642, Thecc1EG034707, Thecc1EG034750, Thecc1EG034789, Thecc1EG034815, Thecc1EG034816, Thecc1EG034838, Thecc1EG034847, Thecc1EG034890, Thecc1EG034907, Thecc1EG034910, Thecc1EG034928, Thecc1EG034957, Thecc1EG034981, Thecc1EG035030, Thecc1EG035057, Thecc1EG035073, Thecc1EG035120, Thecc1EG035131, Thecc1EG035218, Thecc1EG035220, Thecc1EG035238,
Thecc1EG035323, Thecc1EG035422, Thecc1EG035453, Thecc1EG035512, Thecc1EG035737, Thecc1EG035857, Thecc1EG035893, Thecc1EG035993, Thecc1EG036232, Thecc1EG036272, Thecc1EG036278, Thecc1EG036350, Thecc1EG036418, Thecc1EG036434, Thecc1EG036495, Thecc1EG036507, Thecc1EG036569, Thecc1EG036717, Thecc1EG036718, Thecc1EG036793, Thecc1EG036794, Thecc1EG036848, Thecc1EG036849, Thecc1EG036855, Thecc1EG036870,
Thecc1EG037040, Thecc1EG037097, Thecc1EG037100, Thecc1EG037102, Thecc1EG037121, Thecc1EG037150, Thecc1EG037195, Thecc1EG037236, Thecc1EG037242, Thecc1EG037275, Thecc1EG037297, Thecc1EG037307, Thecc1EG037310, Thecc1EG037330, Thecc1EG037361, Thecc1EG037396, Thecc1EG037413, Thecc1EG037511, Thecc1EG037570, Thecc1EG037604, Thecc1EG037637, Thecc1EG037639, Thecc1EG037644, Thecc1EG037759, Thecc1EG037765,
Thecc1EG037784, Thecc1EG037808, Thecc1EG037809, Thecc1EG037850, Thecc1EG037854, Thecc1EG038032, Thecc1EG038104, Thecc1EG038130, Thecc1EG038131, Thecc1EG038133, Thecc1EG038171, Thecc1EG038183, Thecc1EG038216, Thecc1EG038217, Thecc1EG038232, Thecc1EG038269, Thecc1EG038304, Thecc1EG038315, Thecc1EG038353, Thecc1EG038369, Thecc1EG038390, Thecc1EG038414, Thecc1EG038431, Thecc1EG038490, Thecc1EG038548,
Thecc1EG038570, Thecc1EG038597, Thecc1EG038772, Thecc1EG038837, Thecc1EG038856, Thecc1EG038870, Thecc1EG038877, Thecc1EG039086, Thecc1EG039118, Thecc1EG039176, Thecc1EG039217, Thecc1EG039343, Thecc1EG039383, Thecc1EG039395, Thecc1EG039452, Thecc1EG039576, Thecc1EG039626, Thecc1EG039709, Thecc1EG039711, Thecc1EG039823, Thecc1EG040050, Thecc1EG040096, Thecc1EG040202, Thecc1EG040278, Thecc1EG040298,
Thecc1EG040303, Thecc1EG040388, Thecc1EG040398, Thecc1EG040451, Thecc1EG040462, Thecc1EG040496, Thecc1EG040512, Thecc1EG040557, Thecc1EG040678, Thecc1EG040713, Thecc1EG040726, Thecc1EG040781, Thecc1EG040837, Thecc1EG040842, Thecc1EG040876, Thecc1EG040890, Thecc1EG040897, Thecc1EG040967, Thecc1EG040975, Thecc1EG041003, Thecc1EG041036, Thecc1EG041043, Thecc1EG041052, Thecc1EG041132, Thecc1EG041207,
Thecc1EG041208, Thecc1EG041269, Thecc1EG041357, Thecc1EG041370, Thecc1EG041373, Thecc1EG041374, Thecc1EG041385, Thecc1EG041402, Thecc1EG041410, Thecc1EG041447, Thecc1EG041475, Thecc1EG041530, Thecc1EG041533, Thecc1EG041562, Thecc1EG041584, Thecc1EG041599, Thecc1EG041614, Thecc1EG041620, Thecc1EG041621, Thecc1EG041639, Thecc1EG041759, Thecc1EG041768, Thecc1EG041820, Thecc1EG041866, Thecc1EG041874,
Thecc1EG041875, Thecc1EG041900, Thecc1EG041949, Thecc1EG041963, Thecc1EG042005, Thecc1EG042037, Thecc1EG042039, Thecc1EG042040, Thecc1EG042044, Thecc1EG042046, Thecc1EG042154, Thecc1EG042208, Thecc1EG042223, Thecc1EG042224, Thecc1EG042226, Thecc1EG042332, Thecc1EG042336, Thecc1EG042340, Thecc1EG042359, Thecc1EG042369, Thecc1EG042430, Thecc1EG042459, Thecc1EG042461, Thecc1EG042470, Thecc1EG042556,
Thecc1EG042595, Thecc1EG042615, Thecc1EG042627, Thecc1EG042714, Thecc1EG042753, Thecc1EG042780, Thecc1EG042835, Thecc1EG042842, Thecc1EG042860, Thecc1EG042862, Thecc1EG042876, Thecc1EG042947, Thecc1EG042952, Thecc1EG042986, Thecc1EG042989, Thecc1EG042999, Thecc1EG043000, Thecc1EG043029, Thecc1EG043046, Thecc1EG043103, Thecc1EG043147, Thecc1EG043155, Thecc1EG043166, Thecc1EG043248, Thecc1EG043285,
Thecc1EG043307, Thecc1EG043337, Thecc1EG043345, Thecc1EG043355, Thecc1EG043375, Thecc1EG043409, Thecc1EG043418, Thecc1EG043774, Thecc1EG043821, Thecc1EG043923, Thecc1EG043935, Thecc1EG043976, Thecc1EG044056, Thecc1EG044263, Thecc1EG044333, Thecc1EG044422, Thecc1EG044430, Thecc1EG044494, Thecc1EG044513, Thecc1EG044597, Thecc1EG044599, Thecc1EG044745, Thecc1EG044756, Thecc1EG044787, Thecc1EG044838,
Thecc1EG045023, Thecc1EG045050, Thecc1EG045051, Thecc1EG045112, Thecc1EG045149, Thecc1EG045217, Thecc1EG045269, Thecc1EG045291, Thecc1EG045296, Thecc1EG045380, Thecc1EG045399, Thecc1EG045405, Thecc1EG045423, Thecc1EG045435, Thecc1EG045567, Thecc1EG045601, Thecc1EG045607, Thecc1EG045958, Thecc1EG046022, Thecc1EG046188, Thecc1EG046237, Thecc1EG046366, Thecc1EG046375, Thecc1EG046379, Thecc1EG046706,
Thecc1EG046721, Thecc1EG046747, Thecc1EG046748, Thecc1EG046762, Thecc1EG046769, Thecc1EG046801, Thecc1EG046830, Thecc1EG046900, Thecc1EG046912, Thecc1EG046926, Thecc1EG046943, Thecc1EG046950, Thecc1EG046956, Thecc1EG046982, Thecc1EG046988, Thecc1EG047046

Regulon: Thecc1EG011210 targets
